Glutathione metabolism in Halomonas korlensis

Class: Sulfur metabolism. Proteins placed by automatic annotation (unreviewed entries).

Member: glutathione gamma-glutamate hydrolase (EC 3.4.19.13); gamma-glutamyltransferase (EC 2.3.2.2). Genes: SAMN04487955_101218 (A0A1I7F3U4)
  an S-substituted glutathione + H2O = an S-substituted L-cysteinylglycine + L-glutamate [RHEA:59468]
  an N-terminal (5-L-glutamyl)-[peptide] + an alpha-amino acid = 5-L-glutamyl amino acid + an N-terminal L-alpha-aminoacyl-[peptide] [RHEA:23904]
  glutathione + H2O = L-cysteinylglycine + L-glutamate [RHEA:28807]
